# 676785680 targets

Organism: Sisymbrium irio
Source: PlantRegMap
Method: promoter motif matches that lie in conserved elements or pass the FunTFBS conservation filter

Targets with a functional binding site (FunTFBS) (241):
676708964, 676708966, 676709082, 676709304, 676709306, 676710108, 676710110, 676712196, 676712638, 676712768, 676713558, 676714952, 676715106, 676715414, 676716062, 676716294, 676716952, 676717350, 676717806, 676717882, 676718148, 676718400, 676719124, 676719258, 676719368,
676719480, 676720306, 676720642, 676721174, 676721342, 676721694, 676722152, 676722192, 676722338, 676723184, 676723426, 676723558, 676723708, 676723936, 676724084, 676724406, 676724490, 676725544, 676726684, 676726926, 676727110, 676727200, 676727294, 676727904, 676728212,
676728254, 676728542, 676728970, 676729548, 676729564, 676730584, 676731316, 676732046, 676732404, 676733180, 676733708, 676734046, 676734066, 676734574, 676734608, 676734646, 676735032, 676735414, 676735870, 676737228, 676737404, 676737674, 676737890, 676737976, 676738050,
676738060, 676738150, 676738388, 676738480, 676739342, 676739346, 676739404, 676739844, 676740348, 676740444, 676740638, 676741668, 676742358, 676742360, 676743000, 676743114, 676743264, 676743288, 676743302, 676743708, 676743752, 676743766, 676744142, 676744144, 676744188,
676744212, 676744214, 676745224, 676745418, 676745678, 676745716, 676745766, 676745812, 676745852, 676745936, 676745972, 676746022, 676746218, 676746278, 676746684, 676747014, 676747018, 676748124, 676748258, 676748278, 676748300, 676748460, 676749148, 676749240, 676749498,
676750098, 676750524, 676750692, 676751100, 676751102, 676751274, 676751504, 676751574, 676751576, 676751978, 676752064, 676752074, 676752086, 676752154, 676752574, 676752816, 676752928, 676753294, 676753444, 676753456, 676753708, 676754432, 676755076, 676755320, 676755802,
676755982, 676756440, 676756902, 676757436, 676757858, 676758674, 676759222, 676759324, 676759436, 676759650, 676759714, 676759724, 676760738, 676760876, 676761336, 676761510, 676762874, 676763018, 676763636, 676764332, 676764334, 676764446, 676764658, 676764914, 676764948,
676765434, 676765608, 676766018, 676766542, 676766736, 676767326, 676767732, 676768434, 676768888, 676768912, 676769344, 676770846, 676771126, 676771692, 676771966, 676772264, 676772296, 676772372, 676773216, 676773246, 676773446, 676773780, 676775290, 676776244, 676776686,
676776814, 676776872, 676777558, 676778348, 676779398, 676779400, 676780374, 676780844, 676780924, 676780992, 676782248, 676782328, 676782426, 676782428, 676782494, 676783140, 676784674, 676784902, 676784950, 676785264, 676786326, 676786562, 676786566, 676786614, 676788258,
676788396, 676788584, 676788868, 676789040, 676789044, 676789116, 676789354, 676789646, 676789714, 676790996, 676791680, 676792490, 676793010, 676794420, 676794604, 676794814

Targets with a motif in a conserved element (1273):
676707778, 676707854, 676708078, 676708106, 676708234, 676708296, 676708302, 676708332, 676708346, 676708348, 676708446, 676708448, 676708506, 676708530, 676708638, 676708642, 676708676, 676708678, 676708716, 676708824, 676708844, 676709032, 676709312, 676709314, 676709390,
676709540, 676709582, 676709602, 676709632, 676709768, 676709776, 676709804, 676709902, 676709912, 676709914, 676709918, 676709962, 676710004, 676710066, 676710094, 676710464, 676710690, 676710806, 676710840, 676710864, 676711028, 676711192, 676711270, 676711322, 676711450,
676711750, 676712386, 676712468, 676712554, 676712612, 676712732, 676712734, 676712744, 676713058, 676713104, 676713124, 676713134, 676713172, 676713182, 676713208, 676713238, 676713530, 676713536, 676713582, 676713826, 676713970, 676714186, 676714208, 676714294, 676714344,
676714370, 676714386, 676714646, 676714666, 676714668, 676714670, 676714682, 676714684, 676714688, 676714710, 676714814, 676714824, 676714836, 676714842, 676714852, 676714992, 676714996, 676715028, 676715078, 676715496, 676715624, 676715626, 676715702, 676715750, 676715848,
676715904, 676715912, 676716270, 676716344, 676716514, 676716578, 676716602, 676716624, 676716628, 676716644, 676716650, 676716652, 676716704, 676716708, 676716710, 676716724, 676716904, 676716926, 676716948, 676717156, 676717304, 676717440, 676717450, 676717786, 676717810,
676717864, 676717916, 676717932, 676717968, 676717974, 676718006, 676718012, 676718026, 676718036, 676718048, 676718094, 676718140, 676718162, 676718176, 676718206, 676718214, 676718238, 676718248, 676718254, 676718278, 676718350, 676718598, 676718930, 676718946, 676718948,
676719084, 676719410, 676719466, 676719488, 676719504, 676719612, 676720242, 676720386, 676720476, 676720532, 676720558, 676720578, 676720638, 676720640, 676720652, 676720658, 676720662, 676720696, 676720712, 676720726, 676720740, 676720748, 676720758, 676720784, 676720790,
676720812, 676720824, 676720878, 676720886, 676720990, 676721086, 676721124, 676721186, 676721188, 676721200, 676721204, 676721228, 676721234, 676721270, 676721362, 676721366, 676721368, 676721376, 676721382, 676721556, 676721594, 676721752, 676721914, 676721936, 676722128,
676722162, 676722186, 676722198, 676722212, 676722924, 676722926, 676723058, 676723202, 676723250, 676723290, 676723300, 676723338, 676723352, 676723384, 676723404, 676723458, 676723466, 676723472, 676723496, 676723574, 676723628, 676723650, 676723712, 676723732, 676723762,
676724088, 676724150, 676724198, 676724484, 676724516, 676724544, 676724546, 676724550, 676724622, 676724624, 676724638, 676724640, 676724662, 676724680, 676724692, 676724698, 676724982, 676725000, 676725176, 676725208, 676725252, 676725330, 676725350, 676725372, 676725448,
676725462, 676725500, 676725510, 676725514, 676725534, 676725562, 676725568, 676725634, 676725636, 676725806, 676725814, 676725822, 676725844, 676725846, 676725860, 676725892, 676725896, 676725934, 676726044, 676726054, 676726066, 676726112, 676726114, 676726124, 676726126,
676726196, 676726384, 676726614, 676726632, 676726740, 676726802, 676726842, 676726862, 676726866, 676726870, 676726938, 676726940, 676726942, 676726954, 676726990, 676726998, 676727080, 676727124, 676727126, 676727144, 676727174, 676727216, 676727250, 676727254, 676727270,
676727334, 676727400, 676727534, 676727590, 676727592, 676727626, 676727628, 676727718, 676727900, 676727908, 676727924, 676727958, 676727966, 676727972, 676728086, 676728170, 676728210, 676728228, 676728432, 676728434, 676728460, 676728468, 676728476, 676728590, 676728622,
676728738, 676728772, 676728774, 676729060, 676729098, 676729104, 676729140, 676729166, 676729202, 676729204, 676729270, 676729418, 676729446, 676729454, 676729502, 676729542, 676729562, 676729590, 676729680, 676729718, 676729746, 676729826, 676729986, 676729994, 676730058,
676730078, 676730200, 676730388, 676730420, 676730516, 676730518, 676730658, 676730682, 676730698, 676730700, 676730706, 676730766, 676730814, 676730924, 676730944, 676730948, 676730990, 676731004, 676731040, 676731048, 676731068, 676731076, 676731092, 676731106, 676731134,
676731150, 676731222, 676731228, 676731234, 676731256, 676731280, 676731284, 676731300, 676731308, 676731338, 676731344, 676731346, 676731362, 676731364, 676731430, 676731450, 676731464, 676731468, 676731800, 676731868, 676731874, 676731876, 676732020, 676732064, 676732102,
676732104, 676732312, 676732340, 676732350, 676732418, 676732460, 676732486, 676732578, 676732592, 676732606, 676732624, 676732672, 676732716, 676732734, 676732738, 676732798, 676732834, 676732860, 676732984, 676733102, 676733138, 676733142, 676733156, 676733162, 676733348,
676733516, 676733552, 676733590, 676733620, 676733624, 676733636, 676733644, 676733692, 676733732, 676733734, 676733950, 676734076, 676734078, 676734518, 676734582, 676734612, 676734678, 676734680, 676734724, 676734808, 676734888, 676734904, 676734908, 676734922, 676734944,
676735016, 676735046, 676735048, 676735050, 676735082, 676735096, 676735184, 676735422, 676735424, 676735488, 676735526, 676735564, 676735588, 676735614, 676735628, 676735710, 676735712, 676735716, 676735718, 676735742, 676735762, 676735772, 676735804, 676735898, 676735916,
676735918, 676735930, 676736104, 676736126, 676736230, 676736408, 676736604, 676736652, 676736882, 676736892, 676737058, 676737088, 676737092, 676737112, 676737142, 676737144, 676737316, 676737320, 676737330, 676737364, 676737374, 676737394, 676737462, 676737478, 676737480,
676737518, 676737544, 676737600, 676737772, 676737792, 676737794, 676737796, 676737798, 676737802, 676737838, 676737864, 676737878, 676737914, 676737938, 676737942, 676737982, 676737984, 676738032, 676738040, 676738044, 676738046, 676738170, 676738184, 676738186, 676738188,
676738190, 676738240, 676738572, 676738656, 676739302, 676739308, 676739348, 676739356, 676739372, 676739390, 676739392, 676739410, 676739438, 676739554, 676739572, 676739576, 676739614, 676739676, 676739708, 676739722, 676739970, 676740010, 676740062, 676740186, 676740260,
676740284, 676740462, 676740464, 676740512, 676740540, 676740558, 676740576, 676740666, 676740676, 676740920, 676741018, 676741368, 676741386, 676741388, 676741424, 676741428, 676741442, 676741458, 676741464, 676741652, 676741686, 676741708, 676741720, 676742104, 676742126,
676742144, 676742176, 676742182, 676742190, 676742286, 676742316, 676742320, 676742330, 676742386, 676742512, 676742754, 676742764, 676742772, 676742826, 676742848, 676742882, 676742966, 676743006, 676743036, 676743040, 676743046, 676743082, 676743124, 676743236, 676743250,
676743252, 676743282, 676743316, 676743318, 676743366, 676743400, 676743496, 676743550, 676743566, 676743590, 676743668, 676743692, 676743808, 676743834, 676743900, 676743948, 676743950, 676743952, 676744024, 676744044, 676744060, 676744156, 676744158, 676744192, 676744204,
676744218, 676744258, 676744324, 676744408, 676744602, 676744706, 676744708, 676744716, 676744834, 676744836, 676744846, 676744894, 676744930, 676744932, 676744958, 676744996, 676745160, 676745178, 676745222, 676745432, 676745630, 676745666, 676745720, 676745750, 676745752,
676745754, 676745768, 676745790, 676745914, 676745918, 676745956, 676745988, 676746020, 676746102, 676746140, 676746162, 676746372, 676746418, 676746654, 676746668, 676746724, 676746904, 676747054, 676747110, 676747204, 676747208, 676747230, 676747232, 676747432, 676747486,
676747528, 676747540, 676747708, 676747742, 676747744, 676747746, 676747956, 676748092, 676748094, 676748096, 676748100, 676748102, 676748114, 676748194, 676748240, 676748348, 676748432, 676748480, 676748532, 676748534, 676748818, 676748944, 676748974, 676749040, 676749090,
676749108, 676749116, 676749126, 676749174, 676749176, 676749254, 676749278, 676749316, 676749328, 676749362, 676749406, 676749460, 676749490, 676749536, 676749564, 676749636, 676749698, 676749856, 676749938, 676750108, 676750116, 676750326, 676750608, 676750664, 676750670,
676750690, 676750704, 676750722, 676751116, 676751308, 676751330, 676751352, 676751398, 676751430, 676751494, 676751524, 676751548, 676751560, 676751674, 676751840, 676751930, 676751940, 676751974, 676751986, 676752002, 676752026, 676752312, 676752316, 676752318, 676752334,
676752346, 676752372, 676752380, 676752486, 676752490, 676752504, 676752570, 676752646, 676752650, 676752714, 676752814, 676752838, 676752858, 676752876, 676752892, 676752906, 676752970, 676753032, 676753208, 676753220, 676753256, 676753292, 676753332, 676753358, 676753376,
676753416, 676753440, 676753442, 676753480, 676753504, 676753532, 676753560, 676753602, 676753630, 676753668, 676753710, 676753712, 676753718, 676753724, 676753726, 676753746, 676753754, 676753790, 676753856, 676754068, 676754248, 676754348, 676754350, 676754354, 676754360,
676754362, 676754402, 676754430, 676754536, 676754538, 676754540, 676754566, 676754604, 676754718, 676754760, 676754808, 676754866, 676754868, 676754924, 676755004, 676755166, 676755212, 676755328, 676755334, 676755360, 676755380, 676755400, 676755406, 676755450, 676755672,
676755698, 676755782, 676756054, 676756062, 676756148, 676756218, 676756388, 676756690, 676756896, 676757104, 676757106, 676757108, 676757122, 676757126, 676757140, 676757412, 676757634, 676757672, 676757674, 676757748, 676757950, 676757962, 676758016, 676758162, 676758174,
676758234, 676758314, 676758368, 676758380, 676758390, 676758394, 676758442, 676758496, 676758504, 676758506, 676758556, 676758660, 676758676, 676758680, 676758726, 676758750, 676758868, 676758876, 676759148, 676759166, 676759176, 676759182, 676759308, 676759330, 676759358,
676759392, 676759512, 676759596, 676759684, 676759810, 676759842, 676759844, 676759914, 676759958, 676759962, 676760028, 676760030, 676760186, 676760272, 676760292, 676760358, 676760360, 676760364, 676760366, 676760592, 676760626, 676760628, 676760656, 676760658, 676760678,
676760682, 676760694, 676760772, 676760820, 676760886, 676760892, 676761000, 676761134, 676761486, 676761822, 676761956, 676762020, 676762312, 676762318, 676762330, 676762352, 676762358, 676762460, 676762530, 676762614, 676762632, 676762652, 676762654, 676762818, 676762820,
676763004, 676763006, 676763042, 676763044, 676763046, 676763048, 676763050, 676763058, 676763074, 676763206, 676763448, 676763556, 676763560, 676763676, 676763720, 676763986, 676764046, 676764048, 676764192, 676764194, 676764428, 676764452, 676764920, 676764922, 676764926,
676764952, 676764962, 676764966, 676764990, 676764994, 676764996, 676765008, 676765010, 676765022, 676765064, 676765088, 676765090, 676765098, 676765100, 676765166, 676765190, 676765204, 676765360, 676765362, 676765370, 676765472, 676765482, 676765686, 676765710, 676765764,
676765792, 676766026, 676766050, 676766058, 676766108, 676766124, 676766178, 676766190, 676766234, 676766246, 676766620, 676766782, 676766878, 676766894, 676766912, 676767216, 676767582, 676767864, 676767880, 676768016, 676768622, 676768946, 676768984, 676769102, 676769434,
676770380, 676770402, 676770548, 676771060, 676771516, 676771574, 676771578, 676771656, 676771664, 676771736, 676771894, 676771906, 676771996, 676772182, 676772216, 676772240, 676772364, 676772822, 676773038, 676773048, 676773208, 676773266, 676773278, 676773288, 676773440,
676773442, 676773478, 676773480, 676773484, 676773652, 676773756, 676773772, 676773916, 676774220, 676774338, 676774358, 676774438, 676774540, 676774564, 676774580, 676774730, 676774778, 676774826, 676775294, 676775366, 676775912, 676775978, 676775986, 676776016, 676776120,
676776242, 676776280, 676776608, 676776672, 676776702, 676776738, 676776922, 676776998, 676777138, 676777658, 676777676, 676777776, 676777818, 676777988, 676778014, 676778076, 676778134, 676778854, 676779280, 676779288, 676779290, 676779298, 676779302, 676779334, 676779348,
676779358, 676779498, 676779598, 676779848, 676779894, 676780060, 676780090, 676780112, 676780140, 676780142, 676780182, 676780242, 676780508, 676780614, 676780670, 676780674, 676780680, 676780738, 676780748, 676780756, 676780770, 676780816, 676780882, 676780972, 676780974,
676781040, 676781100, 676781114, 676781126, 676781216, 676781364, 676781390, 676781452, 676781468, 676781664, 676781676, 676781712, 676781726, 676781778, 676781780, 676781912, 676782000, 676782048, 676782060, 676782148, 676782174, 676782194, 676782226, 676782276, 676782354,
676782374, 676782464, 676782602, 676782624, 676782640, 676782648, 676782668, 676783094, 676783306, 676783698, 676783934, 676784004, 676784020, 676784118, 676784132, 676784134, 676784338, 676784378, 676784554, 676784588, 676784608, 676784638, 676784646, 676784706, 676784710,
676784716, 676785148, 676785214, 676785236, 676785300, 676785526, 676785542, 676785564, 676785568, 676785596, 676785642, 676785644, 676785650, 676785652, 676785670, 676786070, 676786072, 676786088, 676786092, 676786122, 676786172, 676786178, 676786186, 676786192, 676786202,
676786342, 676786618, 676786624, 676786626, 676786668, 676786682, 676786738, 676786740, 676786754, 676787406, 676787810, 676787826, 676787856, 676787908, 676787916, 676787944, 676787968, 676788054, 676788124, 676788158, 676788198, 676788210, 676788218, 676788430, 676788438,
676788532, 676788572, 676788616, 676788878, 676788974, 676788976, 676788996, 676789022, 676789072, 676789106, 676789190, 676789204, 676789206, 676789210, 676789216, 676789246, 676789320, 676789350, 676789362, 676789386, 676789408, 676789414, 676789486, 676789506, 676789872,
676789976, 676790006, 676790030, 676790068, 676790352, 676790354, 676790440, 676790482, 676790564, 676791036, 676791038, 676791040, 676791046, 676791052, 676791428, 676791478, 676791488, 676791586, 676791644, 676791706, 676791782, 676791844, 676791868, 676791986, 676792246,
676792408, 676792418, 676792420, 676792634, 676792636, 676792786, 676792912, 676792928, 676792930, 676793018, 676793516, 676793978, 676794040, 676794100, 676794116, 676794144, 676794188, 676794452, 676794538, 676794618, 676794640, 676794666, 676794882
